Protoheme biosynthesis in Mesorhizobium waimense

Class: Porphyrin-containing compound metabolism. Proteins placed by automatic annotation (unreviewed entries).

Sub-pathway: protoheme from protoporphyrin-IX
Step 1 of 1: protoporphyrin ferrochelatase (EC 4.98.1.1); coproporphyrin ferrochelatase (EC 4.99.1.9). Genes: hemH (D3227_14840, A0A3A5KS33)
  heme b + 2 H(+) = protoporphyrin IX + Fe(2+) [RHEA:22584]
  Fe-coproporphyrin III + 2 H(+) = coproporphyrin III + Fe(2+) [RHEA:49572]
